Aromatic Compounds Degradation, B Ketoadipate pathway in Bacillus solani FJAT 18043
Subsystem of EMBL GEMs Bacillus solani FJAT 18043, a genome-scale metabolic model of Bacillus solani FJAT 18043. It holds 5 reactions and 3 genes.
The model file names no subsystems; reactions are grouped by the subsystem or pathway that their identifiers have in BiGG, VMH, KEGG or MetaCyc, so a group may be only a fragment of its pathway.

- O2 + Catechol -> 2 H+ + Cis,cis-Muconate in the cytosol. Catechol 1,2-dioxygenase; (EC 1.13.11.1), no gene assigned.
- H+ + Cis,cis-Muconate <-> Mucolactone in the cytosol. Muconate cycloisomerase (EC 5.5.1.1), encoded by WP_053477905.1 or WP_053479023.1.
- Mucolactone <-> 5-Oxo-4,5-dihydrofuran-2-acetate in the cytosol. Mucolactone isomerase (EC 5.3.3.4), no gene assigned.
- H2O + 5-Oxo-4,5-dihydrofuran-2-acetate -> H+ + 3-Oxoadipate in the cytosol. 3-oxoadipate enol-lactone hydrolase (EC 3.1.1.24), encoded by WP_053474679.1.
- Succinyl-CoA + 3-Oxoadipate -> 3-Oxoadipyl-CoA + Succinate in the cytosol. 3-oxoadipate CoA-transferase (EC 2.8.3.6), no gene assigned.